L-phenylalanine biosynthesis in Roseovarius marisflavi

Class: Amino-acid biosynthesis. Proteins placed by automatic annotation (unreviewed entries).

Sub-pathway: phenylpyruvate from prephenate
Step 1 of 1: prephenate dehydratase (EC 4.2.1.51). Genes: SAMN05444414_11415 (A0A1M7AKZ2)
  prephenate + H(+) = 3-phenylpyruvate + CO2 + H2O [RHEA:21648]
